EIF5A hypusination in Cicer arietinum

Class: Protein modification. Proteins placed by automatic annotation (unreviewed entries).

Member: deoxyhypusine monooxygenase (EC 1.14.99.29). Genes: LOC101511485 (A0A1S2YR38)
  [eIF5A protein]-deoxyhypusine + AH2 + O2 = [eIF5A protein]-hypusine + A + H2O [RHEA:14101]
